Proline biosynthesis in Nitratiruptor SB155-2

Genome GCF_000010325.1 (Campylobacterota); 3 of 4 orthologous groups present.

- ProB, Glutamate 5-kinase (COG0263; EC 2.7.2.11): NIS_RS06590 (WP_041354046.1, 258 aa)
- ProA, Gamma-glutamyl phosphate reductase (COG0014; EC 1.2.1.41): NIS_RS04685 (WP_012082236.1, 412 aa)
- ProC, Pyrroline-5-carboxylate reductase (COG0345; EC 1.5.1.2): NIS_RS07255 (WP_012082721.1, 244 aa)
Not found in this genome: OCDMu (COG2423)
